Organism: Ureibacillus xyleni. Proteins placed by automatic annotation (unreviewed entries).

Sub-pathway: sn-glycerol 3-phosphate from glycerol
Step 1 of 1: glycerol kinase (EC 2.7.1.30). Genes: glpK (SAMN05880501_12118, A0A285TXA2)
  glycerol + ATP = sn-glycerol 3-phosphate + ADP + H(+) [RHEA:21644]

Sub-pathway: glycerone phosphate from sn-glycerol 3-phosphate (anaerobic route)
Step 1 of 1: glycerol-3-phosphate dehydrogenase (EC 1.1.5.3). Genes: SAMN05880501_101700 (A0A285RJA6)
  a quinone + sn-glycerol 3-phosphate = dihydroxyacetone phosphate + a quinol [RHEA:18977]

Pathway: glycerol degradation via glycerol kinase pathway (polyol metabolism) in Ureibacillus xyleni.
